Pathway: Biotin metabolism - Polaribacter vadi
KEGG pathway pob00780
Organism: Polaribacter vadi (Prokaryotes > Bacteria > Bacteroidota > Polaribacter)
Derived from the reference map by orthology, which does not show that the pathway is active here.
Class: Metabolism > Metabolism of cofactors and vitamins

Biotin (vitamin H or vitamin B7) is the essential cofactor of biotin-dependent carboxylases, such as pyruvate carboxylase and acetyl-CoA carboxylase. Mammals cannot synthesize biotin, while in bacteria, fungi, and plants it is synthesized from pimelate thioester through different pathways. In E. coli and many organisms, pimelate thioester is derived from malonyl-ACP. The pathway starts with the methylation to malonyl-ACP methyl ester, followed by the fatty acid chain elongation cycle to form pimeloyl-ACP methyl ester, which is then demethylated to form pimeloyl-ACP. Pimeloyl-ACP is converted to biotin through the final four steps in the biotin bicyclic ring assembly, which are conserved among biotin-producing organisms. In B. subtilis, biotin is derived from pimeloyl-ACP formed by oxidative cleavage of long-chain acyl-ACPs. Some bacteria synthesize biotin from pimeloyl-CoA derived from pimelate. Biotin is covalently attached to biotin-dependent carboxylase by biotin protein ligase, also known as holocarboxylase synthase in mammals, to form an active holocarboxylase. After degradation of the biotinylated carboxylase into biocytin, it is further degraded by biotinidase to release free biotin, which is recycled in holocarboxylase synthesis. Biotin is catabolized by beta-oxidation of the valeric acid side chain or oxidation of sulfur in the heterocyclic ring.

## Pimeloyl-ACP biosynthesis, BioC-BioH pathway, malonyl-ACP => pimeloyl-ACP (module M00572, partly present)
Step 1: Malonyl-[acyl-carrier protein] => Malonyl-[acp] methyl ester. Reaction R09543. No gene is listed for this step.
Step 2: Malonyl-[acp] methyl ester => 3-Ketoglutaryl-[acp] methyl ester. Malonyl-[acp] methyl ester + Malonyl-[acyl-carrier protein] <=> 3-Ketoglutaryl-[acp] methyl ester + CO2 + Acyl-carrier protein (R10115, EC 2.3.1.179, 2.3.1.41). Catalysed by 3-oxoacyl-[acyl-carrier-protein] synthase I: LPB03_11020; 3-oxoacyl-[acyl-carrier-protein] synthase II: LPB03_11420.
Step 3: 3-Ketoglutaryl-[acp] methyl ester => 3-Hydroxyglutaryl-[acp] methyl ester. 3-Ketoglutaryl-[acp] methyl ester + NADPH + H+ <=> 3-Hydroxyglutaryl-[acp] methyl ester + NADP+ (R10116, EC 1.1.1.100). Catalysed by 3-oxoacyl-[acyl-carrier protein] reductase: LPB03_00630, LPB03_01730, LPB03_06515, LPB03_06865, LPB03_09620.
Step 4: 3-Hydroxyglutaryl-[acp] methyl ester => Enoylglutaryl-[acp] methyl ester. 3-Hydroxyglutaryl-[acp] methyl ester <=> Enoylglutaryl-[acp] methyl ester + H2O (R10117, EC 4.2.1.59). Catalysed by 3-hydroxyacyl-[acyl-carrier-protein] dehydratase: LPB03_11015.
Step 5: Enoylglutaryl-[acp] methyl ester => Glutaryl-[acp] methyl ester. Enoylglutaryl-[acp] methyl ester + NADPH + H+ <=> Glutaryl-[acp] methyl ester + NADP+ (R10118, EC 1.3.1.10). Catalysed by enoyl-[acyl-carrier protein] reductase I: LPB03_16295.
Step 6: Glutaryl-[acp] methyl ester => 3-Ketopimeloyl-[acp] methyl ester. Glutaryl-[acp] methyl ester + Malonyl-[acyl-carrier protein] <=> 3-Ketopimeloyl-[acp] methyl ester + CO2 + Acyl-carrier protein (R10119, EC 2.3.1.179, 2.3.1.41). Catalysed by 3-oxoacyl-[acyl-carrier-protein] synthase I: LPB03_11020; 3-oxoacyl-[acyl-carrier-protein] synthase II: LPB03_11420.
Step 7: 3-Ketopimeloyl-[acp] methyl ester => 3-Hydroxypimeloyl-[acp] methyl ester. 3-Ketopimeloyl-[acp] methyl ester + NADPH + H+ <=> 3-Hydroxypimeloyl-[acp] methyl ester + NADP+ (R10120, EC 1.1.1.100). Catalysed by 3-oxoacyl-[acyl-carrier protein] reductase: LPB03_00630, LPB03_01730, LPB03_06515, LPB03_06865, LPB03_09620.
Step 8: 3-Hydroxypimeloyl-[acp] methyl ester => Enoylpimeloyl-[acp] methyl ester. 3-Hydroxypimeloyl-[acp] methyl ester <=> Enoylpimeloyl-[acp] methyl ester + H2O (R10121, EC 4.2.1.59). Catalysed by 3-hydroxyacyl-[acyl-carrier-protein] dehydratase: LPB03_11015.
Step 9: Enoylpimeloyl-[acp] methyl ester => Pimeloyl-[acyl-carrier protein] methyl ester. Enoylpimeloyl-[acp] methyl ester + NADPH + H+ <=> Pimeloyl-[acyl-carrier protein] methyl ester + NADP+ (R10122, EC 1.3.1.10). Catalysed by enoyl-[acyl-carrier protein] reductase I: LPB03_16295.
Step 10: Pimeloyl-[acyl-carrier protein] methyl ester => Pimeloyl-[acyl-carrier protein]. Reaction R09725. No gene is listed for this step.

## Further reactions
* Biotin => Biotinyl-5'-AMP. ATP + Biotin <=> Diphosphate + Biotinyl-5'-AMP (R01074, EC 6.3.4.15). Catalysed by BirA family transcriptional regulator, biotin operon repressor / biotin---[acetyl-CoA-carboxylase] ligase: LPB03_06705.
* Biotinyl-5'-AMP => Holo-[carboxylase]. Biotinyl-5'-AMP + Apo-[carboxylase] <=> AMP + Holo-[carboxylase] (R05145, EC 6.3.4.15). Catalysed by BirA family transcriptional regulator, biotin operon repressor / biotin---[acetyl-CoA-carboxylase] ligase: LPB03_06705.
